Amino acid metabolism > biosynthesis > pyruvate family > pyruvate-derived amino acids > leucine
Vanilla planifolia, MapMan bin assignment (PLAZA 5.0)

Identifier: 4.1.3.2.5
Parent bin: Amino acid metabolism > biosynthesis > pyruvate family > pyruvate-derived amino acids
Child terms with annotated genes: Amino acid metabolism > biosynthesis > pyruvate family > pyruvate-derived amino acids > leucine > 2-isopropylmalate synthase (2); Amino acid metabolism > biosynthesis > pyruvate family > pyruvate-derived amino acids > leucine > isopropylmalate isomerase heterodimer (2); Amino acid metabolism > biosynthesis > pyruvate family > pyruvate-derived amino acids > leucine > 3-isopropylmalate dehydrogenase (1)

Amino acid metabolism > biosynthesis > pyruvate family > pyruvate-derived amino acids > leucine > 2-isopropylmalate synthase (2):
HPP92_011278, HPP92_019413

Amino acid metabolism > biosynthesis > pyruvate family > pyruvate-derived amino acids > leucine > isopropylmalate isomerase heterodimer (2):
- HPP92_020921
- HPP92_026397

Amino acid metabolism > biosynthesis > pyruvate family > pyruvate-derived amino acids > leucine > 3-isopropylmalate dehydrogenase (1):
- HPP92_009455
